A KEGG organism pathway
Organism: Helicovermis profundi (Prokaryotes > Bacteria > Clostridia > Helicovermis)
The steps and any description are KEGG's general ones. This genome's genes are matched to them by orthology.

[Interactions and regulation (reference wiring, genes placed by orthology)]
Cobamide coenzyme binds meaB.

[Genes]
meaB (HLPR_25090): methylmalonyl Co-A mutase-associated GTPase MeaB [K07588; EC 3.6.5.-]
HLPR_19700: homocysteine S-methyltransferase family protein [K00548; EC 2.1.1.13]

This pathway is Cobalamin transport and metabolism - Helicovermis profundi.
KEGG pathway hprf04980
Class: Organismal Systems > Digestive system
